MapMan bin: Phytohormone action > signalling peptides > NCRP (non-cysteine-rich-peptide) category > PIP/PIPL-peptide activity > PIP/PIPL peptide receptor (RLK7)
Species: Erigeron canadensis
Database: MapMan bin assignment (PLAZA 5.0)
Identifier: 11.10.1.1.2
Parent bin: Phytohormone action > signalling peptides > NCRP (non-cysteine-rich-peptide) category > PIP/PIPL-peptide activity

Genes assigned to this bin (3):
- ECA246G2641
- ECA240G0636
- ECA234G1867
